A KEGG organism pathway
Organism: Methanosphaerula palustris (Prokaryotes > Archaea > Methanobacteriota > Methanosphaerula)
Projected from a reference pathway through KEGG orthologs, so not all of it need apply to this organism.

## Reactions
* L-Aspartate => 4-Phospho-L-aspartate. ATP + L-Aspartate <=> ADP + 4-Phospho-L-aspartate (R00480, EC 2.7.2.4). Catalysed by aspartate kinase: Mpal_0401.
* Pyruvate + L-Aspartate 4-semialdehyde => (2S,4S)-4-Hydroxy-2,3,4,5-tetrahydrodipicolinate. L-Aspartate 4-semialdehyde + Pyruvate <=> (2S,4S)-4-Hydroxy-2,3,4,5-tetrahydrodipicolinate + H2O (R10147, EC 4.3.3.7). Catalysed by 4-hydroxy-tetrahydrodipicolinate synthase: Mpal_0476.
* (2S,4S)-4-Hydroxy-2,3,4,5-tetrahydrodipicolinate => 2,3,4,5-Tetrahydrodipicolinate. 2,3,4,5-Tetrahydrodipicolinate + NAD+ + H2O <=> (2S,4S)-4-Hydroxy-2,3,4,5-tetrahydrodipicolinate + NADH + H+ (R04198, EC 1.17.1.8). Catalysed by 4-hydroxy-tetrahydrodipicolinate reductase: Mpal_0473, Mpal_0475.
* (2S,4S)-4-Hydroxy-2,3,4,5-tetrahydrodipicolinate => 2,3,4,5-Tetrahydrodipicolinate. 2,3,4,5-Tetrahydrodipicolinate + NADP+ + H2O <=> (2S,4S)-4-Hydroxy-2,3,4,5-tetrahydrodipicolinate + NADPH + H+ (R04199, EC 1.17.1.8). Catalysed by 4-hydroxy-tetrahydrodipicolinate reductase: Mpal_0473, Mpal_0475.

## Other genes on the map
* Mpal_1999: aspartate-semialdehyde dehydrogenase [K00133; EC 1.2.1.11]

This pathway is Monobactam biosynthesis - Methanosphaerula palustris.
KEGG pathway mpl00261
Class: Metabolism > Biosynthesis of other secondary metabolites

Monobactams are beta-lactam antibiotics containing a monocyclic beta-lactam nucleus, which is structurally different from penicillin and cephalosporin core structures with another fused ring. This diagram shows biosynthesis of nocardicin A, a naturally occurring monobactam, via the pentapeptide formed by condensation of L-4-hydroxyphenylglycine (L-pHPG), L-arginine and L-serine. Other naturally occurring monobactams are also shown but the biosynthetic pathway is not yet fully characterized. Sulfazecin and other 3-aminomonobactamic acid derivatives are derived from serine or threonine, and tabtoxinine-beta-lactam is a phytotoxin. Aztreonam, a synthetic monobactam originally isolated as SQ 26,180 from Chromobacterium violaceum, is the first clinically used monobactam.
